EMBL GEMs Congregibacter litoralis KT71: Polyprenyl Metabolism
Organism: Congregibacter litoralis KT71
3 reactions and 2 genes.
The model file names no subsystems; reactions are grouped by the subsystem or pathway that their identifiers have in BiGG, VMH, KEGG or MetaCyc, so a group may be only a fragment of its pathway.

1. Decaprenyl synthase (DPPS), EC 2.5.1.91
   Farnesyl diphosphate + 7 Isopentenyl diphosphate -> 7 Diphosphate + All trans Decaprenyl diphosphate  (cytosol)
   Genes: WP_023660432.1

2. Undecaprenyl-diphosphate synthase (UDPDPS)
   Isopentenyl diphosphate + All trans Decaprenyl diphosphate -> Diphosphate + Undecaprenyl diphosphate  (cytosol)
   Genes: WP_023660432.1

3. 2C-methyl-D-erythritol 2,4 cyclodiphosphate dehydratase (MECDPDH)
   2-C-methyl-D-erythritol 2,4-cyclodiphosphate + H+ -> 1-hydroxy-2-methyl-2-(E)-butenyl 4-diphosphate + H2O  (cytosol)
   Genes: WP_008295945.1